Carbon fixation in photosynthetic organisms - Couchioplanes caeruleus
KEGG pathway ccaz00710
Organism: Couchioplanes caeruleus (Prokaryotes > Bacteria > Actinomycetota > Couchioplanes)
Genes are placed on KEGG's reference pathway by orthology. The organism may not use every step.
Class: Metabolism > Energy metabolism

[CAM (Crassulacean acid metabolism), dark (module M00168, complete in this genome)]
(1) Phosphoenolpyruvate + CO2 => Oxaloacetate. Orthophosphate + Oxaloacetate <=> H2O + Phosphoenolpyruvate + CO2 (R00345, EC 4.1.1.31). Catalysed by phosphoenolpyruvate carboxylase: ppc (COUCH_34470).
(2) Oxaloacetate => (S)-Malate. (S)-Malate + NAD+ <=> Oxaloacetate + NADH + H+ (R00342, EC 1.1.1.37). Catalysed by malate dehydrogenase: mdh (COUCH_34645).

[Reductive pentose phosphate cycle (Calvin cycle) (module M00165, partly present)]
(1) CO2 + D-Ribulose 1,5-bisphosphate => 3-Phospho-D-glycerate. Reaction R00024. No gene is listed for this step.
(2) 3-Phospho-D-glycerate => 3-Phospho-D-glyceroyl phosphate. ATP + 3-Phospho-D-glycerate <=> ADP + 3-Phospho-D-glyceroyl phosphate (R01512, EC 2.7.2.3). Catalysed by phosphoglycerate kinase: COUCH_29100.
(3) 3-Phospho-D-glyceroyl phosphate => D-Glyceraldehyde 3-phosphate. D-Glyceraldehyde 3-phosphate + Orthophosphate + NAD+ <=> 3-Phospho-D-glyceroyl phosphate + NADH + H+ (R01061, EC 1.2.1.12). Catalysed by glyceraldehyde 3-phosphate dehydrogenase (phosphorylating): gap (COUCH_22675), gap (COUCH_25200), gap (COUCH_29105), COUCH_30635.
(4) D-Glyceraldehyde 3-phosphate <=> Glycerone phosphate (R01015, EC 5.3.1.1). Catalysed by triosephosphate isomerase (TIM): tpiA (COUCH_29095).
(5) D-Glyceraldehyde 3-phosphate + Glycerone phosphate => D-Fructose 1,6-bisphosphate. D-Fructose 1,6-bisphosphate <=> Glycerone phosphate + D-Glyceraldehyde 3-phosphate (R01068, EC 4.1.2.13). Catalysed by fructose-bisphosphate aldolase, class II: fbaA (COUCH_00295), COUCH_23280.
(6) D-Fructose 1,6-bisphosphate => D-Fructose 6-phosphate. D-Fructose 1,6-bisphosphate + H2O <=> D-Fructose 6-phosphate + Orthophosphate (R00762, EC 3.1.3.11). Catalysed by fructose-1,6-bisphosphatase II: glpX (COUCH_04745).
(7) D-Fructose 6-phosphate + D-Glyceraldehyde 3-phosphate <=> D-Erythrose 4-phosphate + D-Xylulose 5-phosphate (R01067, EC 2.2.1.1). Catalysed by transketolase: COUCH_01620, tkt (COUCH_29030).
(8) D-Erythrose 4-phosphate + Glycerone phosphate => Sedoheptulose 1,7-bisphosphate. Sedoheptulose 1,7-bisphosphate <=> Glycerone phosphate + D-Erythrose 4-phosphate (R01829, EC 4.1.2.13). Catalysed by fructose-bisphosphate aldolase, class II: fbaA, COUCH_23280.
(9) From the product of step 7: D-Erythrose 4-phosphate + D-Fructose 6-phosphate => Sedoheptulose 7-phosphate + D-Glyceraldehyde 3-phosphate. Sedoheptulose 7-phosphate + D-Glyceraldehyde 3-phosphate <=> D-Erythrose 4-phosphate + D-Fructose 6-phosphate (R08575, EC 2.2.1.2). Catalysed by transaldolase: tal (COUCH_29035).
(10) From the product of step 8: Sedoheptulose 1,7-bisphosphate => Sedoheptulose 7-phosphate. Reaction R01845. No gene is listed for this step.
(11) Sedoheptulose 7-phosphate + D-Glyceraldehyde 3-phosphate <=> D-Ribose 5-phosphate + D-Xylulose 5-phosphate (R01641, EC 2.2.1.1). Catalysed by transketolase: COUCH_01620, tkt.
(12) D-Ribose 5-phosphate => D-Ribulose 5-phosphate. Reaction R01056. No gene is listed for this step.
(13) From the product of step 11: D-Xylulose 5-phosphate => D-Ribulose 5-phosphate. D-Ribulose 5-phosphate <=> D-Xylulose 5-phosphate (R01529, EC 5.1.3.1). Catalysed by ribulose-phosphate 3-epimerase: rpe (COUCH_13500).
(14) D-Ribulose 5-phosphate => D-Ribulose 1,5-bisphosphate. Reaction R01523. No gene is listed for this step.

[Further reactions]
  Pyruvate => Phosphoenolpyruvate. ATP + Pyruvate + Orthophosphate <=> AMP + Phosphoenolpyruvate + Diphosphate (R00206, EC 2.7.9.1). Catalysed by pyruvate, orthophosphate dikinase: ppdK (COUCH_10605), ppdK (COUCH_22870).

[Modules complete in this genome]
  CAM (Crassulacean acid metabolism), dark (M00168)
